DCUN1D2: predicted functional interactions
Reactome functional interaction network. Organism: Homo sapiens.

- DCUN1D2 has a predicted functional interaction (classifier score) with CUL1 (0.93), RBX1 (0.89), RNF7 (0.89), UBE2F (0.89), UBE2M (0.89).